# Protein biosynthesis > ribosome biogenesis > large ribosomal subunit (LSU) > LSU processome > pre-60S ribosomal subunit nuclear assembly > regulatory GTPase (NUG1/NSN1)

Organism: Spirodela polyrhiza
Source: MapMan bin assignment (PLAZA 5.0)

Genes assigned to this bin (1):
- Spipo17G0048200

Identifier: 17.1.2.2.1.9
Parent bin: Protein biosynthesis > ribosome biogenesis > large ribosomal subunit (LSU) > LSU processome > pre-60S ribosomal subunit nuclear assembly
